# Vesicle trafficking > exocytic trafficking > exocytosis regulation > Exocyst-associated SCD complex > component SCD2

Organism: Chenopodium quinoa
Source: MapMan bin assignment (PLAZA 5.0)

Genes assigned to this bin (4):
- AUR62005702
- AUR62028853
- AUR62034773
- LOC110683999 (coiled-coil domain-containing protein SCD2-like)

Identifier: 22.5.2.1.2
Parent bin: Vesicle trafficking > exocytic trafficking > exocytosis regulation > Exocyst-associated SCD complex
